Glycolysis in Actinomadura verrucosospora

Class: Carbohydrate degradation. Proteins placed by automatic annotation (unreviewed entries).

Sub-pathway: D-glyceraldehyde 3-phosphate and glycerone phosphate from D-glucose
Step 2 of 4: glucose-6-phosphate isomerase (EC 5.3.1.9). Genes: pgi (ACTIVE_0569, A0A7D3VPG6)
  alpha-D-glucose 6-phosphate = beta-D-fructose 6-phosphate [RHEA:11816]
Step 3 of 4: diphosphate--fructose-6-phosphate 1-phosphotransferase (EC 2.7.1.90). Genes: pfp (ACTIVE_8152, A0A7D3W069)
  beta-D-fructose 6-phosphate + diphosphate = beta-D-fructose 1,6-bisphosphate + phosphate + H(+) [RHEA:13613]
Step 4 of 4: fructose-bisphosphate aldolase (EC 4.1.2.13). Genes: ACTIVE_5025 (A0A7D3ZPJ6)
  beta-D-fructose 1,6-bisphosphate = D-glyceraldehyde 3-phosphate + dihydroxyacetone phosphate [RHEA:14729]

Sub-pathway: D-glyceraldehyde 3-phosphate from glycerone phosphate
Step 1 of 1: triose-phosphate isomerase (EC 5.3.1.1). Genes: tpiA (ACTIVE_1245, A0A7D4ALF5)
  D-glyceraldehyde 3-phosphate = dihydroxyacetone phosphate [RHEA:18585]

Sub-pathway: pyruvate from D-glyceraldehyde 3-phosphate
Step 2 of 5: phosphoglycerate kinase (EC 2.7.2.3). Genes: pgk (ACTIVE_1246, A0A7D3VQ13)
  (2R)-3-phosphoglycerate + ATP = (2R)-3-phospho-glyceroyl phosphate + ADP [RHEA:14801]
Step 3 of 5: phosphoglycerate mutase (2,3-diphosphoglycerate-dependent) (EC 5.4.2.11); phosphoglycerate mutase (2,3-diphosphoglycerate-independent) (EC 5.4.2.12). Genes: gpmA (ACTIVE_4275, A0A7D3VWH7)
  (2R)-2-phosphoglycerate = (2R)-3-phosphoglycerate [RHEA:15901]
Step 4 of 5: phosphopyruvate hydratase (EC 4.2.1.11). Genes: eno (ACTIVE_3792, A0A7D3VVL6), eno (ACTIVE_6112, A0A7D4A7H6)
  (2R)-2-phosphoglycerate = phosphoenolpyruvate + H2O [RHEA:10164]
Step 5 of 5: pyruvate kinase (EC 2.7.1.40). Genes: ACTIVE_8372 (A0A7D3W0K1)
  pyruvate + ATP = phosphoenolpyruvate + ADP + H(+) [RHEA:18157]
